L-lysine biosynthesis VI

Organism: Quercus lobata
Source: ValleyoakCyc enzyme list, placed on PMN pathways by enzyme name (computationally predicted pathway/genome database)

Reaction steps:
1. L-aspartate + ATP => L-aspartyl-4-phosphate + ADP (EC 2.7.2.4; ASPARTATEKIN-RXN)
   enzyme: aspartate kinase, encoded by QL09P001828, QL11P001782, QL02P069786, QL03P049700
2. L-aspartyl-4-phosphate + NADPH + H+ <=> L-aspartate 4-semialdehyde + phosphate + NADP+ (EC 1.2.1.11; ASPARTATE-SEMIALDEHYDE-DEHYDROGENASE-RXN)
   enzyme: aspartate-semialdehyde dehydrogenase, encoded by QL03P036195, QL03P036261
3. pyruvate + L-aspartate 4-semialdehyde => (2S,4S)-4-hydroxy-2,3,4,5-tetrahydrodipicolinate + H2O + H+ (EC 4.3.3.7; DIHYDRODIPICSYN-RXN)
   enzyme: 4-hydroxy-tetrahydrodipicolinate synthase, encoded by QL04P093729, QL08P052002
4. (2S,4S)-4-hydroxy-2,3,4,5-tetrahydrodipicolinate + NAD(P)H + H+ => (S)-2,3,4,5-tetrahydrodipicolinate + NAD(P)+ + H2O (EC 1.17.1.8; RXN-14014)
   enzyme: 4-hydroxy-tetrahydrodipicolinate reductase, encoded by QL09P014981, QL10P064641, QL10P065764
5. (S)-2,3,4,5-tetrahydrodipicolinate + L-glutamate + H2O + H+ <=> L,L-diaminopimelate + 2-oxoglutarate (EC 2.6.1.83; RXN-7737)
   enzyme: L,L-diaminopimelate aminotransferase, encoded by QL11P027759, QL03P022417, QL12P035640
6. L,L-diaminopimelate => meso-diaminopimelate (EC 5.1.1.7; DIAMINOPIMEPIM-RXN)
   enzyme: diaminopimelate epimerase, encoded by QL07P046693
7. meso-diaminopimelate + H+ => L-lysine + CO2 (EC 4.1.1.20; DIAMINOPIMDECARB-RXN)
   enzyme: diaminopimelate decarboxylase, encoded by QL11P044193, QL11P044250

Genes (17): QL09P001828, QL11P001782, QL02P069786, QL03P049700, QL03P036195, QL03P036261, QL04P093729, QL08P052002, CRR1, QL10P064641, QL10P065764, AGD2, QL03P022417, QL12P035640, QL07P046693, QL11P044193, QL11P044250

Identifier: PWY-5097
Pathway class: L-lysine Biosynthesis
Part of: superpathway of L-lysine, L-threonine and L-methionine biosynthesis II
Evidence in the reference record: computational

Summary (from the reference record of this pathway):
Lysine biosynthesis in plants was thought to be identical to the prokaryotic DAP (diaminopimelate) pathway that uses N-succinylated intermediates [PMID 15652176] (See L-lysine biosynthesis I in MetaCyc). However the Arabidopsis genome does not contain a tetrahydrodipicolinate succinylase homolog catalyzing reaction EC 2.3.1.117. Further more, the Arabidopsis homologs of N-succinyldiaminopimelate-aminotransferase and N-succinyl-L-diaminopimelate desuccinylase, catalyzing the consequent steps 2.6.1.17 and 3.5.1.18, respectively, are not likely to function in lysine biosynthesis[PMID 15652176]. It suggested that plants may synthesize lysine via an enzyme that by pass the three reactions by directly converting tetrahydrodipicolinate to L,L-diaminopimelate. An recent article by Hudson and colleagues [PMID 16361515] indeed demonstrated that Arabidopsis has an functional L,L-diaminopimelate aminotransferase that fulfills the catalytic activity. In addition, this enzymatic activity was detected in several other plant species including soybean, spinach, and moss (P. patens) [PMID 16361515]. The Arabidopsis enzyme catalyzes a reversible reaction. Although the forward reaction towards lysine biosynthesis is unfavorable, the enzyme was shown to be involved in lysine biosynthesis under physiological conditions by functional complementation of the E.coli lysine biosynthesis double mutant of dapD and dapE. The first committed enzyme of lysine biosynthesis, dihydrodipicolinate synthase, is feedback regulated by lysine[PMID 8000011]. Its catalyzed reaction is the rate-limiting step for lysine biosynthesis. L,L-diaminopimelate aminotransferase may impose another regulation point of lysine biosynthesis. Using maize cultured embryo cells, it was shown that the overall rate of lysine synthesis is in the same range of the forward reaction catalyzed by L,L-diaminopimelate aminotransferase [PMID 16361515]. Lysine biosynthesis occurs within chloroplasts. No evidence exists for extra plastidic location of the pathway [PMID 15652176]. General Background Several pathways have been recognized in bacteria, most algae, fungi and higher plants for the biosynthesis of lysine. They are divided into two groups - the diaminopimelate (DAP) pathways, and the L-2-aminoadipate (AAA) pathways. In the pathways that belong to the DAP group, lysine is produced from aspartate (along with methionine, threonine and isoleucine). All of these pathways share the upper segments, which include the four steps required for conversion of L-aspartate to (S)-2,3,4,5-tetrahydrodipicolinate. They also share the last step, which is the conversion of the intermediate meso-diaminopimelate (D,L-DAP, or meso-DAP) to lysine. However, these pathways differ in the routes leading from (S)-2,3,4,5-tetrahydrodipicolinate to meso-diaminopimelate. The four variations include: (I) the succinylase variant (see L-lysine biosynthesis I), which involves succinylated intermediates. In this route (S)-2,3,4,5-tetrahydrodipicolinate is coverted to meso-diaminopimelate in four enzymatic steps. (II) the acetylase variant (see L-lysine biosynthesis II), which involves acetylated intermediates. This route also involves four enzymatic steps for the conversion of (S)-2,3,4,5-tetrahydrodipicolinate to meso-diaminopimelate. (III) the dehydrogenase variant (see L-lysine biosynthesis III), in which (S)-2,3,4,5-tetrahydrodipicolinate is converted to meso-diaminopimelate in a single enzymatic step. (IV) the diaminopimelate-aminotransferase variant (see L-lysine biosynthesis VI), in which (S)-2,3,4,5-tetrahydrodipicolinate is converted to meso-diaminopimelate in two steps. (VI) the L,L-diaminopimelate aminotransferase variant (this pathway), in which (S)-2,3,4,5-tetrahydrodipicolinate is converted to L,L-diaminopimelate in a single step. In addition to lysine, the pathways in this group also produce meso-DAP, which is an important metabolite on its own (for example, as a constituent of bacterial cell wall peptidoglycan). The two other pathways belong to the L-2-aminoadipate group. They are found in organisms that have no requirement for meso-DAP, as it is not a component of their cell walls. These pathways also share the first segments, leading to the synthesis of the intermediate α-aminoadipate. However, in yeast and fungi, as well as Euglena, the pathway continues with the key enzyme α-aminoadipate reductase, leading to the intermediate saccharopine (see L-lysine biosynthesis IV), while in prokaryotes the pathway continues in a path similar to bacterial arginine biosynthesis (see L-lysine biosynthesis V). Most of the bacteria which have been investigated in detail appear to utilize only one of these pathways [PMID 1906065]. A few exceptions include Paenibacillus macerans, in which variants (II) and (III) seem to coexist, and Corynebacterium glutamicum, in which variant (I) and (III) coexist [PMID 1906065]. Lysine is one of the 10 essential amino acids that mammals are unable to synthesize, and must therefore acquire in their diets.
